L-cysteine biosynthesis in Clostridium sartagoforme

Class: Amino-acid biosynthesis. Proteins placed by automatic annotation (unreviewed entries).

Sub-pathway: L-cysteine from L-serine
Step 1 of 2: serine O-acetyltransferase (EC 2.3.1.30). Genes: cysE (E5347_14125, A0A4S2DG25)
  L-serine + acetyl-CoA = O-acetyl-L-serine + CoA [RHEA:24560]
Step 2 of 2: cysteine synthase (EC 2.5.1.47). Genes: cysK (E5347_14120, A0A4S2DG19), cysK (E5347_06365, A0A4S2DT43)
  O-acetyl-L-serine + hydrogen sulfide = L-cysteine + acetate [RHEA:14829]
